Organism: Veillonella criceti. Proteins placed by automatic annotation (unreviewed entries).

Member: beta-ketoacyl-[acyl-carrier-protein] synthase III (EC 2.3.1.180); branched-chain beta-ketoacyl-[acyl-carrier-protein] synthase (EC 2.3.1.300). Genes: fabH (NCTC12020_00119, A0A380NFD5)
  malonyl-[ACP] + acetyl-CoA + H(+) = 3-oxobutanoyl-[ACP] + CO2 + CoA [RHEA:12080]
  2-methylpropanoyl-CoA + malonyl-[ACP] + H(+) = 4-methyl-3-oxopentanoyl-[ACP] + CO2 + CoA [RHEA:42268]
  3-methylbutanoyl-CoA + malonyl-[ACP] + H(+) = 5-methyl-3-oxohexanoyl-[ACP] + CO2 + CoA [RHEA:42272]
  (2S)-2-methylbutanoyl-CoA + malonyl-[ACP] + H(+) = (4S)-4-methyl-3-oxohexanoyl-[ACP] + CO2 + CoA [RHEA:42276]
Member: 3-oxoacyl-[acyl-carrier-protein] reductase (EC 1.1.1.100). Genes: fabG_1 (NCTC12020_00122, A0A380NHT0)
  a (3R)-hydroxyacyl-[ACP] + NADP(+) = a 3-oxoacyl-[ACP] + NADPH + H(+) [RHEA:17397]
Member: beta-ketoacyl-[acyl-carrier-protein] synthase I (EC 2.3.1.41); beta-ketoacyl-[acyl-carrier-protein] synthase II (EC 2.3.1.179). Genes: fabF (NCTC12020_00125, A0A380NFZ1)
  a fatty acyl-[ACP] + malonyl-[ACP] + H(+) = a 3-oxoacyl-[ACP] + holo-[ACP] + CO2 [RHEA:22836]
  (9Z)-hexadecenoyl-[ACP] + malonyl-[ACP] + H(+) = 3-oxo-(11Z)-octadecenoyl-[ACP] + holo-[ACP] + CO2 [RHEA:55040]
Other members. Genes: acpP (NCTC12020_00123, A0A380NHE6)

Pathway: fatty acid biosynthesis (lipid metabolism) in Veillonella criceti.
